L-arginine degradation via AST pathway in Pseudohaliea rubra DSM 19751

Class: Amino-acid degradation. Proteins placed by automatic annotation (unreviewed entries).

Sub-pathway: L-glutamate and succinate from L-arginine
Step 4 of 5: succinylglutamate-semialdehyde dehydrogenase (EC 1.2.1.71). Genes: astD (HRUBRA_01036, A0A095VSK3)
  N-succinyl-L-glutamate 5-semialdehyde + NAD(+) + H2O = N-succinyl-L-glutamate + NADH + 2 H(+) [RHEA:10812]
